gluconeogenesis I

Organism: Amaranthus hypochondriacus
Source: AhypochondriacusCyc enzyme list, placed on PMN pathways by enzyme name (computationally predicted pathway/genome database)

Steps:
1. (S)-malate + NAD+ <=> oxaloacetate + NADH + H+ (EC 1.1.1.37; MALATE-DEH-RXN)
   enzyme: malate dehydrogenase, encoded by AH002162, AH019333, AH014728, AH022525, AH020914, AH014483, AH016160, AH005578, AH010128, AH011366, AH009069, AH008019, AH007204, AH004005, AH002831
2. oxaloacetate + ATP <=> CO2 + phosphoenolpyruvate + ADP (EC 4.1.1.49; PEPCARBOXYKIN-RXN)
   enzyme: phosphoenolpyruvate carboxykinase (ATP), encoded by AH004988
3. (S)-malate + NAD+ => pyruvate + CO2 + NADH (EC 1.1.1.38; 1.1.1.39-RXN)
   no enzyme is linked to this step in the database
4. (S)-malate + NADP+ => pyruvate + CO2 + NADPH (EC 1.1.1.40; MALIC-NADP-RXN)
   enzyme: malate dehydrogenase, encoded by AH002162, AH019333, AH014728, AH022525, AH020914, AH014483, AH016160, AH005578, AH010128, AH011366, AH009069, AH008019, AH007204, AH004005, AH002831
5. H2O + pyruvate + ATP <=> 2 H+ + phosphate + phosphoenolpyruvate + AMP (EC 2.7.9.2; PEPSYNTH-RXN)
   no enzyme is linked to this step in the database
   follows step 3
6. phosphoenolpyruvate + H2O <=> 2-phospho-D-glycerate (EC 4.2.1.11; 2PGADEHYDRAT-RXN)
   enzyme: enolase, encoded by AH001184, AH021854, AH021855, AH002914
   follows step 2
7. 2-phospho-D-glycerate <=> 3-phospho-D-glycerate (EC 5.4.2.12; 3PGAREARR-RXN)
   enzyme: 2,3-bisphosphoglycerate-independent phosphoglycerate mutase, encoded by AH000554, AH016487, AH005456, AH003658
8. 3-phospho-D-glycerate + ATP <=> 3-phospho-D-glyceroyl phosphate + ADP (EC 2.7.2.3; PHOSGLYPHOS-RXN)
   enzyme: phosphoglycerate kinase, encoded by AH022010, AH023386, AH023384, AH016004
9. H+ + 3-phospho-D-glyceroyl phosphate + NADH <=> D-glyceraldehyde 3-phosphate + phosphate + NAD+ (EC 1.2.1.12; GAPOXNPHOSPHN-RXN)
   enzyme: glyceraldehyde-3-phosphate dehydrogenase, encoded by AH004913, AH023390, AH023754, AH017175, AH007827, AH003005, AH004500
10. glycerone phosphate <=> D-glyceraldehyde 3-phosphate (EC 5.3.1.1; TRIOSEPISOMERIZATION-RXN)
   enzyme: triose-phosphate isomerase, encoded by AH000859, AH000860, AH022540, AH022955, AH016464
   follows step 11
11. glycerone phosphate + D-glyceraldehyde 3-phosphate <=> β-D-fructofuranose 1,6-bisphosphate (EC 4.1.2.13; F16ALDOLASE-RXN)
   enzyme: fructose-bisphosphate aldolase, encoded by AH001745, AH012657, AH012639, AH000587, AH021843, AH005824
   follows step 9
12. β-D-fructofuranose 1,6-bisphosphate + H2O => β-D-fructofuranose 6-phosphate + phosphate (EC 3.1.3.11; F16BDEPHOS-RXN; location: periplasm (sensu Gram-negative Bacteria), cytosol)
   enzyme: fructose-1,6-bisphosphatase, encoded by AH013716, AH000714, AH008510, AH007518
13. β-D-fructofuranose 6-phosphate <=> α-D-glucose 6-phosphate (EC 5.3.1.9; PGLUCISOM-RXN)
   enzyme: glucose-6-phosphate isomerase, encoded by AH001481, AH007444, AH008826, AH003249

Genes (54): AH002162, AH019333, AH014728, AH022525, AH020914, AH014483, AH016160, AH005578, AH010128, AH011366, AH009069, AH008019, AH007204, AH004005, AH002831, AH004988, AH001184, AH021854, AH021855, AH002914, AH000554, AH016487, AH005456, AH003658, AH022010, AH023386, AH023384, AH016004, AH004913, AH023390, AH023754, AH017175, AH007827, AH003005, AH004500, AH000859, AH000860, AH022540, AH022955, AH016464, AH001745, AH012657, AH012639, AH000587, AH021843, AH005824, AH013716, AH000714, AH008510, AH007518, AH001481, AH007444, AH008826, AH003249

Identifier: GLUCONEO-PWY
Pathway class: Gluconeogenesis
Linked pathways: (S)-malate -> acetyl-CoA + H2O + glyoxylate => H+ + (S)-malate + coenzyme A
Evidence in the reference record: experimental

Summary (from the reference record of this pathway):
Gluconeogenesis is the generation of glucose from non-sugar carbon substrates like pyruvate, lactate, glycerol and a variety of amino acids. The conversion of amino acids into sugars occurs through the release of acetyl-CoA during their oxidation (e.g. fatty acid β-oxidation II (peroxisome)), which is then converted into oxaloacetate via the glyoxylate cycle. Pyruvate orthophosphate dikinase (PPDK), which catalyzes the conversion of pyruvate into phosphoenolpyruvate (PEP), is known for its role in C4 photosynthesis but has no established function in C3 plants. In Arabidopsis thaliana, one gene is thought to encode this enzyme. It has been proposed that it might provide a source of PEP to gluconeogenesis although this remains to be ascertained [PMID 16915520]. Although many of the steps in the gluconeogenesis pathways are shared with those of the glycolysis IV (plant cytosol), gluconeogenesis cannot be considered as a reversible occurrence of glycolysis because the three irreversible steps in glycolysis are bypassed in gluconeogenesis. Indeed, this mechanism ensures that both pathways do not function at the same time. One of these bypasses is the conversion step from fructose 1,6-bisphosphate to β-D-fructofuranose 6-phosphate: the glycolytic reaction is irreversibly catalyzed by phosphofructokinase, whereas, in gluconeogenesis, this is performed by a fructose-1.6-bisphosphatase. Further details concerning the regulation of gluconeogenesis/glycolysis can be found in. Note: The existence of this pathway in poplar has been computationally predicted. A preliminary review by a curator, based on various criteria, indicates that the pathway might be relevant in poplar. Nevertheless, the existence of this pathway in poplar has not been experimentally verified. For more information on the pathway please refer to the corresponding PlantCyc pathway linked to this page.
